Organism: Quercus lobata
Source: MapMan bin assignment (PLAZA 5.0)

Genes assigned to this bin (1):
- QL01p046721

MapMan bin: Coenzyme metabolism > FMN/FAD biosynthesis > FMN hydrolase
Identifier: 7.10.10
Parent bin: Coenzyme metabolism > FMN/FAD biosynthesis
